Glutathione biosynthesis in Penicillium ucsense

Class: Sulfur metabolism. Proteins placed by automatic annotation (unreviewed entries).

Sub-pathway: glutathione from L-cysteine and L-glutamate
Step 1 of 2: glutamate--cysteine ligase (EC 6.3.2.2). Genes: PECM_008246 (A0A8J8VZH4)
  L-cysteine + L-glutamate + ATP = gamma-L-glutamyl-L-cysteine + ADP + phosphate + H(+) [RHEA:13285]
Step 2 of 2: glutathione synthase (EC 6.3.2.3). Genes: PECM_000772 (A0A8J8W8M4), PECM_005488 (A0A8J8WN89)
  gamma-L-glutamyl-L-cysteine + glycine + ATP = glutathione + ADP + phosphate + H(+) [RHEA:13557]

Not placed at a step:
Other members. Genes: PECM_004595 (A0A8J8WAM5)
